NAD de novo biosynthesis I (from aspartate)

Organism: Dioscorea rotundata
Source: DrotundataCyc enzyme list, placed on PMN pathways by enzyme name (computationally predicted pathway/genome database)

Steps:
1. L-aspartate + dioxygen => H+ + 2-iminosuccinate + hydrogen peroxide (EC 1.4.3.16; L-ASPARTATE-OXID-RXN)
   enzyme: L-aspartate oxidase, encoded by DRNTG_24594
2. 2-iminosuccinate + glycerone phosphate => quinolinate + 2 H2O + phosphate (EC 2.5.1.72; QUINOLINATE-SYNTHA-RXN)
   enzyme: quinolinate synthase, encoded by DRNTG_30789
3. 5-phospho-α-D-ribose 1-diphosphate + quinolinate + 2 H+ => β-nicotinate D-ribonucleotide + diphosphate + CO2 (EC 2.4.2.19; QUINOPRIBOTRANS-RXN)
   enzyme: quinolinate phosphoribosyltransferase (decarboxylating), encoded by DRNTG_02968
4. β-nicotinate D-ribonucleotide + ATP + H+ => nicotinate adenine dinucleotide + diphosphate (EC 2.7.7.18; NICONUCADENYLYLTRAN-RXN)
   enzyme: nicotinate-mononucleotide adenylyltransferase, encoded by DRNTG_22322
5. ammonium + ATP + nicotinate adenine dinucleotide => H+ + AMP + diphosphate + NAD+ (EC 6.3.1.5; NAD-SYNTH-NH3-RXN)
   no enzyme is linked to this step in the database
6. ATP + nicotinate adenine dinucleotide + L-glutamine + H2O => H+ + L-glutamate + AMP + diphosphate + NAD+ (EC 6.3.5.1; NAD-SYNTH-GLN-RXN)
   enzyme: NAD+ synthetase, glutamine dependent, encoded by DRNTG_13236
   follows step 4

Genes (5): DRNTG_24594, DRNTG_30789, DRNTG_02968, DRNTG_22322, DRNTG_13236

Identifier: PYRIDNUCSYN-PWY
Synonyms: nicotinamide adenine dinucleotide biosynthesis
Pathway class: NAD Biosynthesis
Evidence in the reference record: experimental

Summary (from the reference record of this pathway):
General background Nicotinamide adenine dinucleotide (NAD) and its phosphorylated derivative, nicotinamide adenine dinucleotide phosphate (NADP) are two of the most important coenzymes in redox reactions in the cell. Generally, NAD is involved in catabolic reactions, while NADP is involved in anabolic reactions. Because of the positive charge on the nitrogen atom in the nicotinamide ring, the oxidized forms of these compounds are often depicted as NAD+ and NADP+, respectively. Most oxidation reactions in cells are accomplished by the removal of hydrogen atoms. In reactions where NAD or NADP participate, two hydrogen atoms are typically removed from the substrate. During the reduction of NAD+ (or NADP+) the molecule acquires two electrons and one proton, while the second proton is released into the medium. Thus a typical reaction involving NAD is in the form: NAD+ + 2H -> NADH + H+ Additional roles for NAD in the cell have been suggested, including involvement in transcriptional regulation, longevity, and age-associated diseases. In yeast, it has been shown that NAD affects longevity and transcriptional silencing through the regulation of the Sir2p family of NAD-dependent deacetylases [PMID 12648681, 14724176]. NAD is synthesized via two major pathway families in both prokaryotic and eukaryotic systems; the de novo pathway, and the salvage pathway. About this pathway As a general rule, most prokaryotes utilize the aspartate de novo pathway, in which the nicotinate moiety of NAD is synthesized from aspartate [PMID 11153263], while in eukaryotes, the de novo pathway starts with tryptophan [PMID 12062417] (NAD de novo biosynthesis II (from tryptophan)). The first attempt to elucidate a procaryotic pathway to NAD was reported by Ortega and Brown in 1960 [PMID 13731310]. They implicated (incorrectly) glycerol and a dicarboxylic acid as precursors in the synthesis of the pyridine ring of NAD in E. coli. Subsequent work by Chandler et al. [PMID 4321550] established that L-aspartate is the dicarboxylic acid precursor. Suzuki et al., in 1973, established that the three carbon precursor is dihydroxyacetone phosphate (DHAP) and not glycerol [PMID 4351074]. In addition, Andreoli et al demonstrated that quinolinate was a key intermediate in this pathway [PMID 14013029]. Eventually it became clear that quinolinate is indeed a precursor, not only in this pathway, but in all known NAD biosynthetic pathways. In plants: In plants current evidence strongly supports the NAD biosynthetic route from L-aspartate. However, the finding of gene homologs encoding enzymes of the early steps in the kynurenine pathway (NAD de novo biosynthesis II (from tryptophan) in the genome sequence of rice (Oryza sativa) does not rule out this pathway in monocotyledones and remains to be further investigated [PMID 16698895] [PMID 14977569]. The genome of the dicotyledonous plant Arabidopsis thaliana contains homologs to all genes that encode enzymatic steps in the corresponding bacterial pathway (this pathway). Many of those homologous sequences are found in cDNA databases [PMID 14593172] which indicates their transcription and functional role as protein encoding genes. The first reaction is the conversion of L-aspartate to iminoaspartate catalyzed by the L-aspartate oxidase (AO). This enzyme has been partially purified from cotton [PMID 6338879]. The cDNA has also been isolated from Arabidopsis thaliana and its molecular function confirmed through functional complementation of L-aspartate oxidase deficient E. coli mutants (nadB-) [PMID 16698895]. It should be pointed out that the catalyzed reaction differs from the enzyme of the same name, assigned to EC 1.4.3.16, which deaminates L-aspartate forming oxaloacetate and NH3. Comparable to the L-aspartate oxidase of Arabidopsis thaliana the quinolinate synthase (QS) of this plant has been identified using a genomic approach. It could be demonstrated that the recombinant protein complemented quinolinate synthase deficient E. coli mutants (nadA-) as well as the embryo-lethal phenotype of the homozygous allele in Arabidopsis [PMID 16698895]. The third reaction in the early steps of NAD biosynthesis from L-aspartate is catalyzed by quinolinate phosphoribosyltransferase (QPRtase) which has been isolated and characterized from different plants [PMID 4422841] [PMID 11198422] [PMID 16698895]. The enzyme catalyzes the formation of nicotinate mononucleotide (NaMN) the first intermediate that is also a component of the NAD recycling cycle [PMID 16714307]. The activity of the last two enzymes of the pathway, nicotinic-acid mononucleotide adenylyltransferase (NaMN-AT) and NAD synthase (NAD-S) has been determined in tobacco. For Arabidopsis thaliana those enzymes have been shown to exist as homologs in the genome, each of them encoded by a single gene [PMID 16698895] [PMID 14977569] but their biochemical function remains to be confirmed.
